Cobalamine/B12 biosynthesis in Glaciimonas PAMC28666

Genome GCF_016917355.1 (Betaproteobacteria); 20 of 24 orthologous groups present.

- CysG, Uroporphyrinogen-III C-methyltransferase (COG0007; EC 2.1.1.107): JQN73_RS13915 (WP_205319475.1, 270 aa), JQN73_RS20105 (WP_205320697.1, 260 aa)
- CobF, Precorrin-2 methylase (COG2243; EC 2.1.1.130): JQN73_RS08145 (WP_205322574.1, 272 aa)
- CobJ, Precorrin-3B methylase (COG1010; EC 2.1.1.131): JQN73_RS08130 (WP_205322572.1, 522 aa)
- CobM, Precorrin-4 methylase (COG2875; EC 2.1.1.133;EC 2.1.1.271): JQN73_RS08140 (WP_205322573.1, 277 aa)
- CobK, Precorrin-6x reductase (COG2099; EC 1.3.1.54): JQN73_RS08130 (WP_205322572.1, 522 aa)
- CobL, Precorrin-6B methylase 1 (COG2241; EC 2.1.1.132): JQN73_RS08160 (WP_205322576.1, 235 aa)
- CobH, Precorrin-8X methylmutase CbiC/CobH (COG2082; EC 5.4.99.61): JQN73_RS08155 (WP_205322575.1, 534 aa)
- CobB, Cobyrinic acid a,c-diamide synthase (COG1797; EC 6.3.5.9;EC6.3.5.11): JQN73_RS08115 (WP_205322570.1, 450 aa)
- CobN, Cobalamin biosynthesis protein CobN, Mg-chelatase (COG1429; EC 6.6.1.2): JQN73_RS08170 (WP_205322578.1, 1409 aa)
- CobT2, Cobalamin biosynthesis cobaltochelatase CobT subunit (COG4547; EC 6.6.1.2): JQN73_RS01150 (WP_240162380.1, 579 aa)
- BtuR, ATP:corrinoid adenosyltransferase (COG2109; EC 2.5.1.17): JQN73_RS08120 (WP_205323259.1, 200 aa)
- PduO, Cob(II)alamin adenosyltransferase (COG2096; EC 2.5.1.17): JQN73_RS12005 (WP_205319020.1, 185 aa)
- CobQ, Cobyric acid synthase (COG1492; EC 6.3.5.10): JQN73_RS08090 (WP_205322566.1, 489 aa)
- CbiB, Cobalamin biosynthesis protein CobD/CbiB (COG1270; EC 6.3.1.10): JQN73_RS04165 (WP_205321883.1, 318 aa), JQN73_RS08100 (WP_205322568.1, 328 aa)
- CobU, Adenosyl cobinamide kinase/adenosyl cobinamide phosphate guanylyltransferase (COG2087; EC 2.7.7.62;EC 2.7.1.156): JQN73_RS08105 (WP_240162476.1, 207 aa)
- CobS, Cobalamin synthase CobS (adenosylcobinamide-GDP ribazoletransferase) (COG0368; EC 2.7.8.26): JQN73_RS00135 (WP_205321105.1, 279 aa)
- SirB, Sirohydrochlorin ferrochelatase (COG2138; EC 4.99.1.3): JQN73_RS08155 (WP_205322575.1, 534 aa), JQN73_RS13910 (WP_205319474.1, 122 aa)
- CbiG, Cobalt-precorrin 5A hydrolase (COG2073; EC 3.7.1.12): JQN73_RS08135 (WP_240162477.1, 272 aa)
- CbiD, Cobalt-precorrin-5B methyltransferase (COG1903; EC 2.1.1.195): JQN73_RS08150 (WP_205323261.1, 398 aa)
- CobT, NaMN:DMB phosphoribosyltransferase (COG2038; EC 2.4.2.21): JQN73_RS00140 (WP_205321106.1, 348 aa)
Not found in this genome: CobL (COG2242), CobY (COG2266), CbiK (COG4822), CbiZ (COG1865)
